Cobalamine/B12 biosynthesis in Ktedonobacterales bacterium

Genome GCA_030167145.1 (Chloroflexota); 5 of 24 orthologous groups present.

- CobL, Precorrin-6B methylase 2 (COG2242; EC 2.1.1.132): OJF49_003989 (WIG61241.1, 177 aa)
- PduO, Cob(II)alamin adenosyltransferase (COG2096; EC 2.5.1.17): OJF49_000045 (WIG57301.1, 182 aa)
- CobU, Adenosyl cobinamide kinase/adenosyl cobinamide phosphate guanylyltransferase (COG2087; EC 2.7.7.62;EC 2.7.1.156): OJF49_002146 (WIG59399.1, 230 aa)
- CobS, Cobalamin synthase CobS (adenosylcobinamide-GDP ribazoletransferase) (COG0368; EC 2.7.8.26): OJF49_002148 (WIG59401.1, 292 aa)
- CobT, NaMN:DMB phosphoribosyltransferase (COG2038; EC 2.4.2.21): OJF49_002145 (WIG59398.1, 353 aa)
Not found in this genome: CysG (COG0007), CobF (COG2243), CobJ (COG1010), CobM (COG2875), CobK (COG2099), CobL (COG2241), CobH (COG2082), CobB (COG1797), CobN (COG1429), CobT2 (COG4547), BtuR (COG2109), CobQ (COG1492), CbiB (COG1270), CobY (COG2266), CbiK (COG4822), SirB (COG2138), CbiG (COG2073), CbiD (COG1903), CbiZ (COG1865)
